Chlorocyclohexane and chlorobenzene degradation in unclassified Clostridiales 5 (metagenomic species pangenome msp_1029)
Subsystem of Gut microbiome atlas model msp_1029, a genome-scale metabolic model of unclassified Clostridiales 5 (metagenomic species pangenome msp_1029). It holds 5 reactions.
The model file names no subsystems; reactions are grouped by the subsystem or pathway that their identifiers have in BiGG, VMH, KEGG or MetaCyc, so a group may be only a fragment of its pathway.

reaction | equation | compartment | EC | gene rule | PMID
rxn03599: Chloroacetic acid halidohydrolase | H2O + Chloroacetic acid <-> H+ + Cl- + Glycolate | cytosol | 3.8.1.2, 3.8.1.3 | - | -
rxn03670: 1,3,4,6-Tetrachloro-1,4-cyclohexadiene chlorohydrolase | H2O + 1,3,4,6-Tetrachloro-1,4-cyclohexadiene <-> H+ + Cl- + 2,4,5-Trichloro-2,5-cyclohexadiene-1-ol | cytosol | 3.8.1.5 | - | -
rxn03671 | H2O + 2,4,5-Trichloro-2,5-cyclohexadiene-1-ol <-> H+ + Cl- + 2,5-Dichloro-2,5-cyclohexadiene-1,4-diol | cytosol | 3.8.1.5 | - | -
rxn07484: beta-hexachlorocyclohexane halidohydrolase | H2O + beta-BHC <-> H+ + Cl- + beta-2,3,4,5,6-Pentachlorocyclohexanol | cytosol | 3.8.1.5 | - | -
rxn07485: beta-2,3,4,5,6-Pentachlorocyclohexanol halidohydrolase | H2O + beta-2,3,4,5,6-Pentachlorocyclohexanol <-> H+ + Cl- + beta-2,3,5,6-Tetrachloro-1,4-cyclohexanediol | cytosol | 3.8.1.5 | - | -